# MicroRNAs in cancer - Saimiri boliviensis boliviensis (Bolivian squirrel monkey)
KEGG pathway sbq05206
Organism: Saimiri boliviensis boliviensis (Bolivian squirrel monkey) (Eukaryotes > Animals > Mammals > Primates)
Projected from a reference pathway through KEGG orthologs, so not all of it need apply to this organism.
Class: Human Diseases > Cancer: overview

MicroRNA (miRNA) is a cluster of small non-encoding RNA molecules of 21 - 23 nucleotides in length, which controls gene expression post-transcriptionally either via the degradation of target mRNAs or the inhibition of protein translation. Using high-throughput profiling, dysregulation of miRNAs has been widely observed in different stages of cancer. The upregulation (overexpression) of specific miRNAs could lead to the repression of tumor suppressor gene expression, and conversely the downregulation of specific miRNAs could result in an increase of oncogene expression; both these situations induce subsequent malignant effects on cell proliferation, differentiation, and apoptosis that lead to tumor growth and progress. The miRNA signatures of cancer observed in various studies differ significantly. These inconsistencies occur due to the differences in the study populations and methodologies used. This pathway map shows the summarized results from various studies in 9 cancers, each of which is presented in a review article.

[Genes]
- WNT3A (101035500): protein Wnt-3a [K00312]
- WNT3 (101048838): proto-oncogene Wnt-3 isoform X1 [K00312]
- HMOX1 (101039608): heme oxygenase 1 [K00510; EC 1.14.14.18]
- DNMT1 (101053161): DNA (cytosine-5)-methyltransferase 1 [K00558; EC 2.1.1.37]
- PIK3CB (101027982): phosphatidylinositol 4,5-bisphosphate 3-kinase catalytic subunit beta isoform isoform X1 [K00922; EC 2.7.1.153]
- PIK3CA (101029768): phosphatidylinositol 4,5-bisphosphate 3-kinase catalytic subunit alpha isoform [K00922; EC 2.7.1.153]
- PIK3CD (101052779): phosphatidylinositol 4,5-bisphosphate 3-kinase catalytic subunit delta isoform isoform X1 [K00922; EC 2.7.1.153]
- PTEN (101039215): phosphatidylinositol 3,4,5-trisphosphate 3-phosphatase and dual-specificity protein phosphatase PTEN [K01110; EC 3.1.3.16, 3.1.3.48, 3.1.3.67]
- PLCG1 (101046976): LOW QUALITY PROTEIN: 1-phosphatidylinositol 4,5-bisphosphate phosphodiesterase gamma-1 [K01116; EC 3.1.4.11]
- PLAU (101045946): urokinase-type plasminogen activator [K01348; EC 3.4.21.73]
- MMP9 (101036569): matrix metalloproteinase-9 [K01403; EC 3.4.24.35]
- GLS2 (101036154): glutaminase liver isoform, mitochondrial isoform X1 [K01425; EC 3.5.1.2]
- GLS (101044145): glutaminase kidney isoform, mitochondrial isoform X1 [K01425; EC 3.5.1.2]
- APC2 (101034942): adenomatous polyposis coli protein 2 [K02085]
- 101049516: adenomatous polyposis coli protein isoform X1 [K02085]
- CDK6 (101040507): cyclin-dependent kinase 6 [K02091; EC 2.7.11.22]
- BCL2 (101051366): apoptosis regulator Bcl-2 [K02161]
- BCL2L2 (104650770): bcl-2-like protein 2 [K02163]
- CASP3 (101029697): caspase-3 isoform X1 [K02187; EC 3.4.22.56]
- FZD3 (101037304): frizzled-3 [K02329]
- MCL1 (101046604): induced myeloid leukemia cell differentiation protein Mcl-1 isoform X1 [K02539]
- NFKB1 (101035787): nuclear factor NF-kappa-B p105 subunit isoform X1 [K02580]
- NOTCH1 (101030819): neurogenic locus notch homolog protein 1 [K02599]
- PIK3R1 (101032496): phosphatidylinositol 3-kinase regulatory subunit alpha isoform X1 [K02649]
- PIK3R2 (101033359): phosphatidylinositol 3-kinase regulatory subunit beta [K02649]
- PIK3R3 (101050592): phosphatidylinositol 3-kinase regulatory subunit gamma isoform X1 [K02649]
- PRKCA (101046010): protein kinase C alpha type isoform X1 [K02677; EC 2.7.11.13]
- HRAS (101047663): GTPase HRas isoform X2 [K02833]
- SOS1 (101036943): son of sevenless homolog 1 [K03099]
- SOS2 (101046427): son of sevenless homolog 2 [K03099]
- PDGFA (101034511): platelet-derived growth factor subunit A isoform X6 [K04359]
- EGFR (101047461): epidermal growth factor receptor [K04361; EC 2.7.10.1]
- PDGFRA (101040156): platelet-derived growth factor receptor alpha isoform X1 [K04363; EC 2.7.10.1]
- GRB2 (101038666): growth factor receptor-bound protein 2 [K04364]
- RAF1 (101054052): RAF proto-oncogene serine/threonine-protein kinase isoform X2 [K04366; EC 2.7.11.1]
- MAP2K1 (101040361): dual specificity mitogen-activated protein kinase kinase 1 [K04368; EC 2.7.12.2]
- MAP2K2 (101036151): dual specificity mitogen-activated protein kinase kinase 2 [K04369; EC 2.7.12.2]
- MAPK3 (101038546): mitogen-activated protein kinase 3 [K04371; EC 2.7.11.24]
- MAPK1 (101043202): mitogen-activated protein kinase 1 [K04371; EC 2.7.11.24]
- MYC (101047066): myc proto-oncogene protein isoform X2 [K04377]
- STMN1 (101053762): stathmin [K04381]
- CRK (101029260): adapter molecule crk [K04438]
- CRKL (101051048): crk-like protein [K04438]
- RPS6KA5 (101047847): ribosomal protein S6 kinase alpha-5 [K04445; EC 2.7.11.1]
- TP53 (101043647): cellular tumor antigen p53 [K04451]
- MAPK7 (101050659): mitogen-activated protein kinase 7 isoform X1 [K04464; EC 2.7.11.24]
- EP300 (101033803): histone acetyltransferase p300 [K04498; EC 2.3.1.48]
- CREBBP (101050224): CREB-binding protein isoform X1 [K04498; EC 2.3.1.48]
- CCND1 (101047858): G1/S-specific cyclin-D1 isoform X1 [K04503]
- RHOA (101052068): transforming protein RhoA [K04513]
- 104650592: ras-like GTP-binding protein O-RHO [K04513]
- RHOC (104652261): rho-related GTP-binding protein RhoC [K04513]
- 101028677: LOW QUALITY PROTEIN: rho-associated protein kinase 1-like [K04514; EC 2.7.11.39]
- ROCK1 (101051787): rho-associated protein kinase 1 isoform X1 [K04514; EC 2.7.11.39]
- BMPR2 (101047869): bone morphogenetic protein receptor type-2 [K04671; EC 2.7.11.30]
- STAT3 (101049662): signal transducer and activator of transcription 3 [K04692]
- SOCS1 (101050866): suppressor of cytokine signaling 1 [K04694]
- PIM1 (101047113): serine/threonine-protein kinase pim-1 [K04702; EC 2.7.11.1]
- ATM (101040534): serine-protein kinase ATM [K04728; EC 2.7.11.1]
- ERBB2 (101043415): receptor tyrosine-protein kinase erbB-2 isoform X2 [K05083; EC 2.7.10.1]
- ERBB3 (101030064): receptor tyrosine-protein kinase erbB-3 [K05084; EC 2.7.10.1]
- PDGFRB (101040158): platelet-derived growth factor receptor beta [K05089; EC 2.7.10.1]
- FGFR3 (101051421): fibroblast growth factor receptor 3 isoform X1 [K05094; EC 2.7.10.1]
- MET (101038696): hepatocyte growth factor receptor isoform X2 [K05099; EC 2.7.10.1]
- VEGFA (101032691): vascular endothelial growth factor A isoform X1 [K05448]
- EFNA5 (101030990): ephrin-A5 isoform X1 [K05462]
- EFNA2 (101034000): ephrin-A2 [K05462]
- EFNA3 (101036352): ephrin-A3 [K05462]
- EFNA1 (101036676): ephrin-A1 [K05462]
- EFNA4 (104652862): ephrin-A4 isoform X1 [K05462]
- ABCB1 (101052405): multidrug resistance protein 1 [K05658; EC 7.6.2.2]
- ABCC1 (101029348): ATP-binding cassette, subfamily C (CFTR/MRP), member 1 [K05665; EC 7.6.2.3]
- PAK4 (101030928): serine/threonine-protein kinase PAK 4 [K05734; EC 2.7.11.1]
- RDX (101037449): radixin isoform X1 [K05762]
- PLCG2 (101030999): 1-phosphatidylinositol 4,5-bisphosphate phosphodiesterase gamma-2 [K05859; EC 3.1.4.11]
- CDC25B (101033653): M-phase inducer phosphatase 2 isoform X3 [K05866; EC 3.1.3.48]
- CDC25C (101041558): M-phase inducer phosphatase 3 [K05867; EC 3.1.3.48]
- HDAC1 (101039964): histone deacetylase 1 [K06067; EC 3.5.1.98]
- HDAC2 (101041477): histone deacetylase 2 [K06067; EC 3.5.1.98]
- TNR (101027727): tenascin-R [K06252]
- TNXB (101035776): tenascin-X [K06252]
- TNC (101047122): tenascin isoform X1 [K06252]
- TNN (101050844): tenascin-N [K06252]
- CD44 (101028425): CD44 antigen isoform X2 [K06256]
- SHC1 (101038895): SHC-transforming protein 1 [K06279]
- 101047748: SHC-transforming protein 1 [K06279]
- ITGA5 (101043820): integrin alpha-5 [K06484]
- ITGB3 (101049562): integrin beta-3 isoform X1 [K06493]
- ABL1 (101046557): tyrosine-protein kinase ABL1 isoform X1 [K06619; EC 2.7.10.2]
- E2F3 (101034207): transcription factor E2F3 isoform X1 [K06620]
- 101038444: cyclin-dependent kinase inhibitor 2A [K06621]
- CDKN1B (101030975): cyclin-dependent kinase inhibitor 1B [K06624]
- CDKN1A (101041919): cyclin-dependent kinase inhibitor 1 isoform X2 [K06625]
- CCNE2 (101036684): G1/S-specific cyclin-E2 [K06626]
- CCNE1 (101052282): G1/S-specific cyclin-E1 [K06626]
- MDM2 (101036938): E3 ubiquitin-protein ligase Mdm2 [K06643; EC 2.3.2.27]
- CDC25A (101041208): M-phase inducer phosphatase 1 [K06645; EC 3.1.3.48]
- IRS2 (101038649): insulin receptor substrate 2 [K07187]
- MTOR (101047083): serine/threonine-protein kinase mTOR [K07203; EC 2.7.11.1]
- RPTOR (101039601): regulatory-associated protein of mTOR [K07204]
- IKBKB (101052971): inhibitor of nuclear factor kappa-B kinase subunit beta [K07209; EC 2.7.11.10]
- 101049264: cytochrome P450 1B1 [K07410; EC 1.14.14.1]
- 101054511: vitamin D3 24-hydroxylase [K07436; EC 1.14.15.16]
- VIM (101045692): vimentin [K07606]
- KRAS (101047035): GTPase KRas isoform X1 [K07827]
- NRAS (101036877): GTPase NRas [K07828]
- MMP16 (101028671): matrix metalloproteinase-16 [K07996; EC 3.4.24.-]
- EZR (101050249): ezrin isoform X1 [K08007]
- DDIT4 (101033784): DNA-damage-inducible transcript 4 [K08270]
- ST14 (101030484): suppressor of tumorigenicity 14 protein [K08670; EC 3.4.21.109]
- HMGA2 (101047981): high mobility group protein HMGI-C [K09283]
- HOXD10 (101034056): homeobox protein Hox-D10 [K09295]
- ZEB1 (101044327): zinc finger E-box-binding homeobox 1 isoform X1 [K09299]
- E2F2 (101042612): transcription factor E2F2 [K09389]
- RASSF1 (101037299): ras association domain-containing protein 1 isoform X1 [K09850]
- 101036987: protein Mdm4 [K10127]
- MDM4 (101037319): protein Mdm4 [K10127]
- SERPINB5 (101039780): serpin B5 [K10139]
- TP63 (101037700): tumor protein 63 isoform X2 [K10149]
- CCND2 (101049141): G1/S-specific cyclin-D2 [K10151]
- TPM1 (101030800): tropomyosin alpha-1 chain isoform X6 [K10373]
- UBE2I (101042372): ubiquitin-conjugating enzyme E2 I [K10577]
- BRCA1 (101046814): breast cancer type 1 susceptibility protein [K10605; EC 2.3.2.27]
- HDAC4 (101036245): histone deacetylase 4 isoform X2 [K11406; EC 3.5.1.98]
- HDAC5 (101048948): histone deacetylase 5 [K11406; EC 3.5.1.98]
- SIRT1 (101029573): NAD-dependent protein deacetylase sirtuin-1 isoform X1 [K11411; EC 2.3.1.286]
- EZH2 (101051611): histone-lysine N-methyltransferase EZH2 [K11430; EC 2.1.1.356]
- BMI1 (101028625): polycomb complex protein BMI-1 [K11459]
- DICER1 (101041115): endoribonuclease Dicer [K11592; EC 3.1.26.-]
- PTGS2 (101027603): prostaglandin G/H synthase 2 [K11987; EC 1.14.99.1]
- TRIM71 (101041238): tripartite motif-containing protein 71 [K12035; EC 2.3.2.27]
- HNRNPK (101051352): heterogeneous nuclear ribonucleoprotein K [K12886]
- TGFB2 (101044624): transforming growth factor beta-2 isoform X2 [K13376]
- SLC7A1 (101033414): solute carrier family 7 (cationic amino acid transporter), member 1 [K13863]
- BAK1 (101041291): bcl-2 homologous antagonist/killer [K14021]
- SLC45A3 (101044990): solute carrier family 45, member 3 [K15379]
- IRS1 (101035868): insulin receptor substrate 1 [K16172]
- BCL2L11 (101043528): bcl-2-like protein 11 isoform X1 [K16341]
- THBS1 (101029602): thrombospondin-1 [K16857]
- PDCD4 (101033740): programmed cell death protein 4 [K16865]
- TIMP3 (101042704): metalloproteinase inhibitor 3 [K16866]
- SPRY2 (101048122): protein sprouty homolog 2 [K17383]
- PDGFB (101043776): platelet-derived growth factor subunit B isoform X1 [K17386]
- KIF23 (101033482): kinesin-like protein KIF23 [K17387]
- CDCA5 (101031294): sororin [K17390]
- IGF2BP1 (101043126): insulin-like growth factor 2 mRNA-binding protein 1 [K17391]
- DNMT3A (101042504): DNA (cytosine-5)-methyltransferase 3A isoform X1 [K17398; EC 2.1.1.37]
- ZFPM2 (101043596): zinc finger protein ZFPM2 isoform X1 [K17442]
- SHC4 (101032627): SHC-transforming protein 4 [K17449]
- E2F1 (101029045): transcription factor E2F1 [K17454]
- BMF (101053989): Bcl-2-modifying factor [K17460]
- RECK (101042673): reversion-inducing-cysteine-rich protein with kazal motifs [K17461]
- PRKCE (101053832): protein kinase C epsilon type isoform X1 [K18050; EC 2.7.11.13]
- PRKCB (101039384): protein kinase C beta type isoform X1 [K19662; EC 2.7.11.13]
- PRKCG (101032613): protein kinase C gamma type [K19663; EC 2.7.11.13]
- NOTCH2 (101041963): neurogenic locus notch homolog protein 2 [K20994]
- NOTCH3 (101043110): neurogenic locus notch homolog protein 3 [K20995]
- NOTCH4 (101035143): neurogenic locus notch homolog protein 4 [K20996]
- FSCN1 (101050889): fascin [K23551]
- ZEB2 (101037320): zinc finger E-box-binding homeobox 2 [K23560]
- FOXP1 (101043604): forkhead box protein P1 isoform X1 [K23582]
